Organism: Beta vulgaris subsp. vulgaris
Source: MapMan bin assignment (MapMan store resource 534)

Genes assigned to this bin (1):
- bv4_091820_kgpn

MapMan bin: Amino acid metabolism > amino acid degradation > branched-chain amino acids > acyl-CoA dehydrogenase oxidation > ETF electron transfer flavoprotein heterodimer > subunit alpha
Identifier: 4.6.7.8.1.1
Parent bin: Amino acid metabolism > amino acid degradation > branched-chain amino acids > acyl-CoA dehydrogenase oxidation > ETF electron transfer flavoprotein heterodimer
